Organism: Alcanivorax hongdengensis A-11-3. Proteins placed by automatic annotation (unreviewed entries).

Sub-pathway: (R)-lactate from methylglyoxal
Step 1 of 2: lactoylglutathione lyase (EC 4.4.1.5). Genes: A11A3_15037 (L0W8Y1), A11A3_10651 (L0WAE1)
  (R)-S-lactoylglutathione = methylglyoxal + glutathione [RHEA:19069]
Step 2 of 2: hydroxyacylglutathione hydrolase (EC 3.1.2.6). Genes: gloB (A11A3_06700, L0WGH6)
  an S-(2-hydroxyacyl)glutathione + H2O = a 2-hydroxy carboxylate + glutathione + H(+) [RHEA:21864]

Pathway: methylglyoxal degradation (secondary metabolite metabolism) in Alcanivorax hongdengensis A-11-3.
